A KEGG organism pathway
Organism: Amaranthus tricolor (tampala) (Eukaryotes > Plants > Eudicots > Amaranth family)
Genes are placed on KEGG's reference pathway by orthology. The organism may not use every step.

Reactions:
  trans-2,3-Dehydroacyl-CoA => Acyl-CoA. Acyl-CoA + NADP+ <=> trans-2,3-Dehydroacyl-CoA + NADPH + H+ (R07162, EC 1.3.1.38). Catalysed by mitochondrial enoyl-[acyl-carrier protein] reductase / trans-2-enoyl-CoA reductase: 130827260.
  trans-Hex-2-enoyl-CoA => Hexanoyl-CoA. trans-Hex-2-enoyl-CoA + NADPH + H+ <=> Hexanoyl-CoA + NADP+ (R06985, EC 1.3.1.38). Catalysed by mitochondrial enoyl-[acyl-carrier protein] reductase / trans-2-enoyl-CoA reductase: 130827260.
  trans-Oct-2-enoyl-CoA => Octanoyl-CoA. Octanoyl-CoA + NADP+ <=> trans-Oct-2-enoyl-CoA + NADPH + H+ (R03776, EC 1.3.1.38). Catalysed by mitochondrial enoyl-[acyl-carrier protein] reductase / trans-2-enoyl-CoA reductase: 130827260.
  trans-Dec-2-enoyl-CoA => Decanoyl-CoA. Decanoyl-CoA + NADP+ <=> trans-Dec-2-enoyl-CoA + NADPH + H+ (R04753, EC 1.3.1.38). Catalysed by mitochondrial enoyl-[acyl-carrier protein] reductase / trans-2-enoyl-CoA reductase: 130827260.
  2-trans-Dodecenoyl-CoA => Lauroyl-CoA. Lauroyl-CoA + NADP+ <=> 2-trans-Dodecenoyl-CoA + NADPH + H+ (R03856, EC 1.3.1.38). Catalysed by mitochondrial enoyl-[acyl-carrier protein] reductase / trans-2-enoyl-CoA reductase: 130827260.
  trans-Tetradec-2-enoyl-CoA => Tetradecanoyl-CoA. Tetradecanoyl-CoA + NADP+ <=> trans-Tetradec-2-enoyl-CoA + NADPH + H+ (R03989, EC 1.3.1.38). Catalysed by mitochondrial enoyl-[acyl-carrier protein] reductase / trans-2-enoyl-CoA reductase: 130827260.
  trans-Hexadec-2-enoyl-CoA => Palmitoyl-CoA. Palmitoyl-CoA + NADP+ <=> trans-Hexadec-2-enoyl-CoA + NADPH + H+ (R01278, EC 1.3.1.38). Catalysed by mitochondrial enoyl-[acyl-carrier protein] reductase / trans-2-enoyl-CoA reductase: 130827260.
  Palmitoyl-CoA => Hexadecanoic acid. Palmitoyl-CoA + H2O <=> CoA + Hexadecanoic acid (R01274, EC 3.1.2.2, 3.1.2.22). Catalysed by acyl-coenzyme A thioesterase 1/2/4: 130811305; palmitoyl-protein thioesterase: 130800712, 130800714.
  Malonyl-CoA + Very-long-chain acyl-CoA => Very-long-chain 3-oxoacyl-CoA. Very-long-chain acyl-CoA + Malonyl-CoA <=> Very-long-chain 3-oxoacyl-CoA + CO2 + CoA (R10825, EC 2.3.1.199). Catalysed by 3-ketoacyl-CoA synthase: 130804686, 130806481, 130823401, 130807007, 130807008, 130807009, 130807476, 130823961, 130824038, 130798021, 130798254, 130810998, 130812906, 130827816, 130813257, 130828782, 130828881, 130801173, 130814177, 130801599, 130802298, 130814880, 130802398, 130803272, 130804296.
  Very-long-chain 3-oxoacyl-CoA => Very-long-chain (3R)-3-hydroxyacyl-CoA. Very-long-chain (3R)-3-hydroxyacyl-CoA + NADP+ <=> Very-long-chain 3-oxoacyl-CoA + NADPH + H+ (R10826, EC 1.1.1.330). Catalysed by 17beta-estradiol 17-dehydrogenase / very-long-chain 3-oxoacyl-CoA reductase: 130820703, 130820704, 130807721.
  Very-long-chain (3R)-3-hydroxyacyl-CoA => Very-long-chain trans-2,3-dehydroacyl-CoA. Very-long-chain (3R)-3-hydroxyacyl-CoA <=> Very-long-chain trans-2,3-dehydroacyl-CoA + H2O (R10827, EC 4.2.1.134). Catalysed by very-long-chain (3R)-3-hydroxyacyl-CoA dehydratase: 130820232, 130812787.
  Very-long-chain trans-2,3-dehydroacyl-CoA => Long-chain acyl-CoA. Very-long-chain acyl-CoA + NADP+ <=> Very-long-chain trans-2,3-dehydroacyl-CoA + NADPH + H+ (R10828, EC 1.3.1.93). Catalysed by very-long-chain enoyl-CoA reductase: 130802706, 130803610.
  Long-chain acyl-CoA => Long-chain fatty acid. Long-chain acyl-CoA + H2O <=> Long-chain fatty acid + CoA (R09450, EC 3.1.2.2). Catalysed by acyl-coenzyme A thioesterase 1/2/4: 130811305.

This pathway is Fatty acid elongation - Amaranthus tricolor (tampala).
KEGG pathway atri00062
Class: Metabolism > Lipid metabolism

Modules complete in this genome:
  Fatty acid elongation in endoplasmic reticulum (M00415)
